Oxidoreductases: acting on other nitrogenous compounds as donors (EC 1.7) in the metabolic network seed_Opt208964_1 of Pseudomonas aeruginosa (strain ATCC 15692 / DSM 22644 / CIP 104116 / JCM 14847 / LMG 12228 / 1C / PRS 101 / PAO1)

- Nitrite reductase (NAD(P)H) (rxn00569): nitrite + 3 NADPH + 5 H(+) => 3 NADP(+) + NH4(+) + 2 H2O [cytoplasm]. Genes: peg.1781 and peg.1782. EC 1.7.1.4
- nitric-oxide:ferricytochrome-c oxidoreductase (rxn00567): nitrite + Cytochrome c2 <=> nitric oxide + Cytochrome c3 + H2O [cytoplasm]. Genes: peg.520. EC 1.7.2.1
- Nitrogen:(NAD) oxidoreductase (N2O-forming) (rxn11937): NADH + H(+) + nitrous oxide => NAD(+) + N2 + H2O [cytoplasm]. Genes: peg.3392. EC 1.7.99.6
- NIRBD-RXN.c (rxn00568): nitrite + 3 NADH + 5 H(+) => 3 NAD(+) + NH4(+) + 2 H2O [cytoplasm]. Genes: peg.1780 and peg.1781 and peg.1782. EC 1.7.1.15, 1.7.1.4
- Ferrocytochrome-c:oxygen oxidoreductase (rxn00058): 4 Cytochrome c3 + 2 H2O <=> 4 Cytochrome c2 + O2 [cytoplasm]. Genes: (peg.105 and peg.106 and peg.108) or (peg.1553 and peg.1554 and peg.1555 and peg.1556 and peg.1557 and peg.1558 and peg.5597 and peg.5598) or peg.1857 or peg.4132. EC 1.7.2.1
- nitrous-oxide:NAD+ oxidoreductase (rxn01806): 2 nitric oxide + NADH + H(+) <=> NAD(+) + nitrous oxide + H2O [cytoplasm]. Genes: peg.524 and peg.525. EC 1.7.1.14
